# Cellular respiration > glycolysis > cytosolic glycolysis > enolase

Organism: Acer truncatum
Source: MapMan bin assignment (PLAZA 5.0)

Genes assigned to this bin (1):
- Atru.chr3.4052

Identifier: 2.1.1.7
Parent bin: Cellular respiration > glycolysis > cytosolic glycolysis
